AGORA2 Bacillus licheniformis HRBL 15TDI7: Transport, extracellular (part 2 of 2)
Organism: Bacillus licheniformis HRBL 15TDI7
176 reactions and 180 genes.

reaction | equation | compartment | EC | gene rule | PMID
GLYCt: Glycerol Transport via Channel | Glycerol [cytosol] ⇌ Glycerol [extracellular space] | several | - | Bacillus_licheniformis_HRBL_15TDI7__.RAST.CDS.997 | -
GLYGLNabc: Glycyl-L-glutamine transport via ABC system | ATP [cytosol] + Glycyl-L-glutamine [extracellular space] + Water [cytosol] → ADP [cytosol] + Glycyl-L-glutamine [cytosol] + proton [cytosol] + hydrogenphosphate [cytosol] | several | - | (Bacillus_licheniformis_HRBL_15TDI7__.RAST.CDS.1263 or Bacillus_licheniformis_HRBL_15TDI7__.RAST.CDS.1434 or Bacillus_licheniformis_HRBL_15TDI7__.RAST.CDS.1249 or Bacillus_licheniformis_HRBL_15TDI7__.RAST.CDS.899) or (Bacillus_licheniformis_HRBL_15TDI7__.RAST.CDS.1428 or Bacillus_licheniformis_HRBL_15TDI7__.RAST.CDS.1261 or Bacillus_licheniformis_HRBL_15TDI7__.RAST.CDS.1252) or (Bacillus_licheniformis_HRBL_15TDI7__.RAST.CDS.898 or Bacillus_licheniformis_HRBL_15TDI7__.RAST.CDS.1262 or Bacillus_licheniformis_HRBL_15TDI7__.RAST.CDS.1429 or Bacillus_licheniformis_HRBL_15TDI7__.RAST.CDS.1248) or Bacillus_licheniformis_HRBL_15TDI7__.RAST.CDS.900 or (Bacillus_licheniformis_HRBL_15TDI7__.RAST.CDS.1259 or Bacillus_licheniformis_HRBL_15TDI7__.RAST.CDS.2745 or Bacillus_licheniformis_HRBL_15TDI7__.RAST.CDS.1250 or Bacillus_licheniformis_HRBL_15TDI7__.RAST.CDS.1430) | -
GLYGLUabc: Glycyl-L-glutamate transport via ABC system | ATP [cytosol] + Glycyl-L-glutamate [extracellular space] + Water [cytosol] → ADP [cytosol] + Glycyl-L-glutamate [cytosol] + proton [cytosol] + hydrogenphosphate [cytosol] | several | - | (Bacillus_licheniformis_HRBL_15TDI7__.RAST.CDS.1263 or Bacillus_licheniformis_HRBL_15TDI7__.RAST.CDS.899 or Bacillus_licheniformis_HRBL_15TDI7__.RAST.CDS.1249 or Bacillus_licheniformis_HRBL_15TDI7__.RAST.CDS.1434) or (Bacillus_licheniformis_HRBL_15TDI7__.RAST.CDS.1252 or Bacillus_licheniformis_HRBL_15TDI7__.RAST.CDS.1428 or Bacillus_licheniformis_HRBL_15TDI7__.RAST.CDS.1261) or (Bacillus_licheniformis_HRBL_15TDI7__.RAST.CDS.898 or Bacillus_licheniformis_HRBL_15TDI7__.RAST.CDS.1262 or Bacillus_licheniformis_HRBL_15TDI7__.RAST.CDS.1429 or Bacillus_licheniformis_HRBL_15TDI7__.RAST.CDS.1248) or Bacillus_licheniformis_HRBL_15TDI7__.RAST.CDS.900 or (Bacillus_licheniformis_HRBL_15TDI7__.RAST.CDS.2745 or Bacillus_licheniformis_HRBL_15TDI7__.RAST.CDS.1259 or Bacillus_licheniformis_HRBL_15TDI7__.RAST.CDS.1430 or Bacillus_licheniformis_HRBL_15TDI7__.RAST.CDS.1250) | -
GLYLEUPEPT1tc: Transport of Glycylleucine by the Apical Pept1 Amino Acid Transporters | Glycylleucine [extracellular space] + proton [extracellular space] → Glycylleucine [cytosol] + proton [cytosol] | several | - | (Bacillus_licheniformis_HRBL_15TDI7__.RAST.CDS.1263 or Bacillus_licheniformis_HRBL_15TDI7__.RAST.CDS.1434 or Bacillus_licheniformis_HRBL_15TDI7__.RAST.CDS.899 or Bacillus_licheniformis_HRBL_15TDI7__.RAST.CDS.1249) or (Bacillus_licheniformis_HRBL_15TDI7__.RAST.CDS.1261 or Bacillus_licheniformis_HRBL_15TDI7__.RAST.CDS.1428 or Bacillus_licheniformis_HRBL_15TDI7__.RAST.CDS.1252) or (Bacillus_licheniformis_HRBL_15TDI7__.RAST.CDS.898 or Bacillus_licheniformis_HRBL_15TDI7__.RAST.CDS.1262 or Bacillus_licheniformis_HRBL_15TDI7__.RAST.CDS.1248 or Bacillus_licheniformis_HRBL_15TDI7__.RAST.CDS.1429) or Bacillus_licheniformis_HRBL_15TDI7__.RAST.CDS.900 or (Bacillus_licheniformis_HRBL_15TDI7__.RAST.CDS.1250 or Bacillus_licheniformis_HRBL_15TDI7__.RAST.CDS.1430 or Bacillus_licheniformis_HRBL_15TDI7__.RAST.CDS.2745 or Bacillus_licheniformis_HRBL_15TDI7__.RAST.CDS.1259) | -
GLYMETabc: Glycyl-L-methionine transport via ABC system | ATP [cytosol] + Glycyl-L-methionine [extracellular space] + Water [cytosol] → ADP [cytosol] + Glycyl-L-methionine [cytosol] + proton [cytosol] + hydrogenphosphate [cytosol] | several | - | (Bacillus_licheniformis_HRBL_15TDI7__.RAST.CDS.1263 or Bacillus_licheniformis_HRBL_15TDI7__.RAST.CDS.1434 or Bacillus_licheniformis_HRBL_15TDI7__.RAST.CDS.1249 or Bacillus_licheniformis_HRBL_15TDI7__.RAST.CDS.899) or (Bacillus_licheniformis_HRBL_15TDI7__.RAST.CDS.1252 or Bacillus_licheniformis_HRBL_15TDI7__.RAST.CDS.1428 or Bacillus_licheniformis_HRBL_15TDI7__.RAST.CDS.1261) or (Bacillus_licheniformis_HRBL_15TDI7__.RAST.CDS.898 or Bacillus_licheniformis_HRBL_15TDI7__.RAST.CDS.1262 or Bacillus_licheniformis_HRBL_15TDI7__.RAST.CDS.1248 or Bacillus_licheniformis_HRBL_15TDI7__.RAST.CDS.1429) or Bacillus_licheniformis_HRBL_15TDI7__.RAST.CDS.900 or (Bacillus_licheniformis_HRBL_15TDI7__.RAST.CDS.1250 or Bacillus_licheniformis_HRBL_15TDI7__.RAST.CDS.1430 or Bacillus_licheniformis_HRBL_15TDI7__.RAST.CDS.1259 or Bacillus_licheniformis_HRBL_15TDI7__.RAST.CDS.2745) | -
GLYPHEabc: Glycyl-L-phenylalanine transport via ABC system | ATP [cytosol] + Glycylphenylalanine [extracellular space] + Water [cytosol] → ADP [cytosol] + Glycylphenylalanine [cytosol] + proton [cytosol] + hydrogenphosphate [cytosol] | several | - | (Bacillus_licheniformis_HRBL_15TDI7__.RAST.CDS.1434 or Bacillus_licheniformis_HRBL_15TDI7__.RAST.CDS.1249 or Bacillus_licheniformis_HRBL_15TDI7__.RAST.CDS.899 or Bacillus_licheniformis_HRBL_15TDI7__.RAST.CDS.1263) or (Bacillus_licheniformis_HRBL_15TDI7__.RAST.CDS.1261 or Bacillus_licheniformis_HRBL_15TDI7__.RAST.CDS.1428 or Bacillus_licheniformis_HRBL_15TDI7__.RAST.CDS.1252) or (Bacillus_licheniformis_HRBL_15TDI7__.RAST.CDS.1429 or Bacillus_licheniformis_HRBL_15TDI7__.RAST.CDS.1248 or Bacillus_licheniformis_HRBL_15TDI7__.RAST.CDS.1262 or Bacillus_licheniformis_HRBL_15TDI7__.RAST.CDS.898) or Bacillus_licheniformis_HRBL_15TDI7__.RAST.CDS.900 or (Bacillus_licheniformis_HRBL_15TDI7__.RAST.CDS.2745 or Bacillus_licheniformis_HRBL_15TDI7__.RAST.CDS.1259 or Bacillus_licheniformis_HRBL_15TDI7__.RAST.CDS.1250 or Bacillus_licheniformis_HRBL_15TDI7__.RAST.CDS.1430) | -
GLYPROabc: Glycyl-L-proline transport via ABC system | ATP [cytosol] + Glycylproline [extracellular space] + Water [cytosol] → ADP [cytosol] + Glycylproline [cytosol] + proton [cytosol] + hydrogenphosphate [cytosol] | several | - | (Bacillus_licheniformis_HRBL_15TDI7__.RAST.CDS.899 or Bacillus_licheniformis_HRBL_15TDI7__.RAST.CDS.1249 or Bacillus_licheniformis_HRBL_15TDI7__.RAST.CDS.1434 or Bacillus_licheniformis_HRBL_15TDI7__.RAST.CDS.1263) or (Bacillus_licheniformis_HRBL_15TDI7__.RAST.CDS.1252 or Bacillus_licheniformis_HRBL_15TDI7__.RAST.CDS.1428 or Bacillus_licheniformis_HRBL_15TDI7__.RAST.CDS.1261) or (Bacillus_licheniformis_HRBL_15TDI7__.RAST.CDS.1429 or Bacillus_licheniformis_HRBL_15TDI7__.RAST.CDS.1248 or Bacillus_licheniformis_HRBL_15TDI7__.RAST.CDS.898 or Bacillus_licheniformis_HRBL_15TDI7__.RAST.CDS.1262) or Bacillus_licheniformis_HRBL_15TDI7__.RAST.CDS.900 or (Bacillus_licheniformis_HRBL_15TDI7__.RAST.CDS.1250 or Bacillus_licheniformis_HRBL_15TDI7__.RAST.CDS.1430 or Bacillus_licheniformis_HRBL_15TDI7__.RAST.CDS.2745 or Bacillus_licheniformis_HRBL_15TDI7__.RAST.CDS.1259) | -
GLYTYRabc: Glycyl-L-tyrosine transport via ABC system | ATP [cytosol] + Glycyl-L-tyrosine [extracellular space] + Water [cytosol] → ADP [cytosol] + Glycyl-L-tyrosine [cytosol] + proton [cytosol] + hydrogenphosphate [cytosol] | several | - | (Bacillus_licheniformis_HRBL_15TDI7__.RAST.CDS.899 or Bacillus_licheniformis_HRBL_15TDI7__.RAST.CDS.1249 or Bacillus_licheniformis_HRBL_15TDI7__.RAST.CDS.1434 or Bacillus_licheniformis_HRBL_15TDI7__.RAST.CDS.1263) or (Bacillus_licheniformis_HRBL_15TDI7__.RAST.CDS.1261 or Bacillus_licheniformis_HRBL_15TDI7__.RAST.CDS.1428 or Bacillus_licheniformis_HRBL_15TDI7__.RAST.CDS.1252) or (Bacillus_licheniformis_HRBL_15TDI7__.RAST.CDS.898 or Bacillus_licheniformis_HRBL_15TDI7__.RAST.CDS.1262 or Bacillus_licheniformis_HRBL_15TDI7__.RAST.CDS.1248 or Bacillus_licheniformis_HRBL_15TDI7__.RAST.CDS.1429) or Bacillus_licheniformis_HRBL_15TDI7__.RAST.CDS.900 or (Bacillus_licheniformis_HRBL_15TDI7__.RAST.CDS.2745 or Bacillus_licheniformis_HRBL_15TDI7__.RAST.CDS.1259 or Bacillus_licheniformis_HRBL_15TDI7__.RAST.CDS.1430 or Bacillus_licheniformis_HRBL_15TDI7__.RAST.CDS.1250) | -
GLYt2r: Glycine Reversible Transport via Proton Symport | Glycine [extracellular space] + proton [extracellular space] ⇌ Glycine [cytosol] + proton [cytosol] | several | - | Bacillus_licheniformis_HRBL_15TDI7__.RAST.CDS.587 | -
GLYt4r: glycine reversible transport via sodium symport | Glycine [extracellular space] + Sodium [extracellular space] ⇌ Glycine [cytosol] + Sodium [cytosol] | several | - | Bacillus_licheniformis_HRBL_15TDI7__.RAST.CDS.794 | -
H2Ot: H2O Transport via Diffusion | Water [extracellular space] ⇌ Water [cytosol] | several | - | - | -
HEMEti: Heme transport via ABC system | ATP [cytosol] + Water [cytosol] + Protoheme [extracellular space] → ADP [cytosol] + proton [cytosol] + Protoheme [cytosol] + hydrogenphosphate [cytosol] | several | 3.6.3.41 | Bacillus_licheniformis_HRBL_15TDI7__.RAST.CDS.1129 and Bacillus_licheniformis_HRBL_15TDI7__.RAST.CDS.1128 and Bacillus_licheniformis_HRBL_15TDI7__.RAST.CDS.1130 | -
HEXSabc: hexanesulfonate transport via ABC system | ATP [cytosol] + Water [cytosol] + hexanesulfonate [extracellular space] → ADP [cytosol] + proton [cytosol] + hexanesulfonate [cytosol] + hydrogenphosphate [cytosol] | several | - | Bacillus_licheniformis_HRBL_15TDI7__.RAST.CDS.941 and Bacillus_licheniformis_HRBL_15TDI7__.RAST.CDS.943 and Bacillus_licheniformis_HRBL_15TDI7__.RAST.CDS.942 | -
HG2abc: Mercury (Hg+2) ABC transporter | ATP [cytosol] + Water [cytosol] + Hg2+ [cytosol] → ADP [cytosol] + proton [cytosol] + Hg2+ [extracellular space] + hydrogenphosphate [cytosol] | several | - | Bacillus_licheniformis_HRBL_15TDI7__.RAST.CDS.3827 or Bacillus_licheniformis_HRBL_15TDI7__.RAST.CDS.3810 or Bacillus_licheniformis_HRBL_15TDI7__.RAST.CDS.1529 | -
HYXNt: Hypoxanthine Transport | Hypoxanthine [extracellular space] ⇌ Hypoxanthine [cytosol] | several | - | Bacillus_licheniformis_HRBL_15TDI7__.RAST.CDS.3422 | -
ILEt2r: L-isoleucine reversible transport via proton symport | proton [extracellular space] + L-isoleucine [extracellular space] ⇌ proton [cytosol] + L-isoleucine [cytosol] | several | - | Bacillus_licheniformis_HRBL_15TDI7__.RAST.CDS.3371 or Bacillus_licheniformis_HRBL_15TDI7__.RAST.CDS.2067 | -
INSTt2r: Transport of Inositol via Proton Symport | proton [extracellular space] + myo-inositol [extracellular space] ⇌ proton [cytosol] + myo-inositol [cytosol] | several | 2.6.1.42 | Bacillus_licheniformis_HRBL_15TDI7__.RAST.CDS.601 or Bacillus_licheniformis_HRBL_15TDI7__.RAST.CDS.4487 | -
INULINabc: Inulin import through ABC transport system | ATP [cytosol] + Water [cytosol] + Chicory inulin [extracellular space] → ADP [cytosol] + proton [cytosol] + Chicory inulin [cytosol] + hydrogenphosphate [cytosol] | several | - | - | -
ISETACabc: isethionate transport via ABC system | ATP [cytosol] + Water [cytosol] + Isethionic acid [extracellular space] → ADP [cytosol] + proton [cytosol] + Isethionic acid [cytosol] + hydrogenphosphate [cytosol] | several | - | Bacillus_licheniformis_HRBL_15TDI7__.RAST.CDS.941 and Bacillus_licheniformis_HRBL_15TDI7__.RAST.CDS.942 and Bacillus_licheniformis_HRBL_15TDI7__.RAST.CDS.943 | -
LCTSabc: lactose transport via ABC system (import) | ATP [cytosol] + Water [cytosol] + Lactose [extracellular space] → ADP [cytosol] + proton [cytosol] + Lactose [cytosol] + hydrogenphosphate [cytosol] | several | - | Bacillus_licheniformis_HRBL_15TDI7__.RAST.CDS.1401 and Bacillus_licheniformis_HRBL_15TDI7__.RAST.CDS.1402 and Bacillus_licheniformis_HRBL_15TDI7__.RAST.CDS.1403 | -
LCYSTabc: L-cysteate transport via ABC system | L-cysteate(1-) [extracellular space] + ATP [cytosol] + Water [cytosol] → L-cysteate(1-) [cytosol] + ADP [cytosol] + proton [cytosol] + hydrogenphosphate [cytosol] | several | - | Bacillus_licheniformis_HRBL_15TDI7__.RAST.CDS.941 and Bacillus_licheniformis_HRBL_15TDI7__.RAST.CDS.943 and Bacillus_licheniformis_HRBL_15TDI7__.RAST.CDS.942 | -
LEUt2r: L-leucine reversible transport via proton symport | proton [extracellular space] + L-leucine [extracellular space] ⇌ proton [cytosol] + L-leucine [cytosol] | several | - | Bacillus_licheniformis_HRBL_15TDI7__.RAST.CDS.3371 or Bacillus_licheniformis_HRBL_15TDI7__.RAST.CDS.2067 | -
LYSt3r: L-lysine transport out via proton antiport reversible | proton [extracellular space] + L-lysine [cytosol] ⇌ proton [cytosol] + L-lysine [extracellular space] | several | - | Bacillus_licheniformis_HRBL_15TDI7__.RAST.CDS.581 | -
L_LACt2r: L-Lactate Reversible Transport via Proton Symport | proton [extracellular space] + L-lactate [extracellular space] ⇌ proton [cytosol] + L-lactate [cytosol] | several | - | Bacillus_licheniformis_HRBL_15TDI7__.RAST.CDS.357 or Bacillus_licheniformis_HRBL_15TDI7__.RAST.CDS.3897 | -
MALNAt: na1[c]/malate symporter | L-malate [extracellular space] + Sodium [extracellular space] ⇌ L-malate [cytosol] + Sodium [cytosol] | several | - | Bacillus_licheniformis_HRBL_15TDI7__.RAST.CDS.778 | -
MALt2r: L-malate reversible transport via proton symport | proton [extracellular space] + L-malate [extracellular space] ⇌ proton [cytosol] + L-malate [cytosol] | several | - | Bacillus_licheniformis_HRBL_15TDI7__.RAST.CDS.778 | -
MALTHXabc: maltohexaose transport via ABC system | ATP [cytosol] + Water [cytosol] + Maltohexaose [extracellular space] → ADP [cytosol] + proton [cytosol] + Maltohexaose [cytosol] + hydrogenphosphate [cytosol] | several | - | (Bacillus_licheniformis_HRBL_15TDI7__.RAST.CDS.4523 or Bacillus_licheniformis_HRBL_15TDI7__.RAST.CDS.655) or (Bacillus_licheniformis_HRBL_15TDI7__.RAST.CDS.656 or Bacillus_licheniformis_HRBL_15TDI7__.RAST.CDS.4522) or (Bacillus_licheniformis_HRBL_15TDI7__.RAST.CDS.4524 or Bacillus_licheniformis_HRBL_15TDI7__.RAST.CDS.654) | -
MALTTRabc: Maltotriose transport via ABC system | ATP [cytosol] + Water [cytosol] + maltotriose [extracellular space] → ADP [cytosol] + proton [cytosol] + maltotriose [cytosol] + hydrogenphosphate [cytosol] | several | 3.6.3 | unknown gene and (Bacillus_licheniformis_HRBL_15TDI7__.RAST.CDS.656 or Bacillus_licheniformis_HRBL_15TDI7__.RAST.CDS.4522) and (Bacillus_licheniformis_HRBL_15TDI7__.RAST.CDS.4524 or Bacillus_licheniformis_HRBL_15TDI7__.RAST.CDS.654) and (Bacillus_licheniformis_HRBL_15TDI7__.RAST.CDS.4523 or Bacillus_licheniformis_HRBL_15TDI7__.RAST.CDS.655) | -
MALTabc: maltose transport via ABC system | ATP [cytosol] + Water [cytosol] + Maltose [extracellular space] → ADP [cytosol] + proton [cytosol] + Maltose [cytosol] + hydrogenphosphate [cytosol] | several | 3.6.3.19 | (Bacillus_licheniformis_HRBL_15TDI7__.RAST.CDS.1163 and Bacillus_licheniformis_HRBL_15TDI7__.RAST.CDS.1161 and Bacillus_licheniformis_HRBL_15TDI7__.RAST.CDS.1162) or Bacillus_licheniformis_HRBL_15TDI7__.RAST.CDS.1066 or (Bacillus_licheniformis_HRBL_15TDI7__.RAST.CDS.1401 and Bacillus_licheniformis_HRBL_15TDI7__.RAST.CDS.1402 and Bacillus_licheniformis_HRBL_15TDI7__.RAST.CDS.1403) or ((Bacillus_licheniformis_HRBL_15TDI7__.RAST.CDS.4522 or Bacillus_licheniformis_HRBL_15TDI7__.RAST.CDS.656) and (Bacillus_licheniformis_HRBL_15TDI7__.RAST.CDS.4524 or Bacillus_licheniformis_HRBL_15TDI7__.RAST.CDS.654) and (Bacillus_licheniformis_HRBL_15TDI7__.RAST.CDS.655 or Bacillus_licheniformis_HRBL_15TDI7__.RAST.CDS.4523)) | -
MALTpts: maltose transport via PEP:Pyr PTS | Maltose [extracellular space] + Phosphoenolpyruvate [cytosol] → Maltose 6-phosphate [cytosol] + Pyruvate [cytosol] | several | - | Bacillus_licheniformis_HRBL_15TDI7__.RAST.CDS.1539 and unknown genes | -
MANTRabc: mannotriose transport via ABC transporter | ATP [cytosol] + Water [cytosol] + mannotriose (beta-1,4) [extracellular space] → ADP [cytosol] + proton [cytosol] + mannotriose (beta-1,4) [cytosol] + hydrogenphosphate [cytosol] | several | - | - | -
MEOHt2: Methanol Diffusion | methanol [extracellular space] ⇌ methanol [cytosol] | several | - | - | -
METALAabc: L-methionyl-L-alanine transport via ABC system | ATP [cytosol] + Water [cytosol] + L-methionyl-L-alanine [extracellular space] → ADP [cytosol] + proton [cytosol] + L-methionyl-L-alanine [cytosol] + hydrogenphosphate [cytosol] | several | - | (Bacillus_licheniformis_HRBL_15TDI7__.RAST.CDS.899 or Bacillus_licheniformis_HRBL_15TDI7__.RAST.CDS.1249 or Bacillus_licheniformis_HRBL_15TDI7__.RAST.CDS.1434 or Bacillus_licheniformis_HRBL_15TDI7__.RAST.CDS.1263) or (Bacillus_licheniformis_HRBL_15TDI7__.RAST.CDS.1428 or Bacillus_licheniformis_HRBL_15TDI7__.RAST.CDS.1261 or Bacillus_licheniformis_HRBL_15TDI7__.RAST.CDS.1252) or (Bacillus_licheniformis_HRBL_15TDI7__.RAST.CDS.1262 or Bacillus_licheniformis_HRBL_15TDI7__.RAST.CDS.898 or Bacillus_licheniformis_HRBL_15TDI7__.RAST.CDS.1429 or Bacillus_licheniformis_HRBL_15TDI7__.RAST.CDS.1248) or Bacillus_licheniformis_HRBL_15TDI7__.RAST.CDS.900 or (Bacillus_licheniformis_HRBL_15TDI7__.RAST.CDS.2745 or Bacillus_licheniformis_HRBL_15TDI7__.RAST.CDS.1259 or Bacillus_licheniformis_HRBL_15TDI7__.RAST.CDS.1250 or Bacillus_licheniformis_HRBL_15TDI7__.RAST.CDS.1430) | -
METDabc: D-methionine transport via ABC system | ATP [cytosol] + Water [cytosol] + D-Methionine [extracellular space] → ADP [cytosol] + proton [cytosol] + D-Methionine [cytosol] + hydrogenphosphate [cytosol] | several | - | (Bacillus_licheniformis_HRBL_15TDI7__.RAST.CDS.973 or Bacillus_licheniformis_HRBL_15TDI7__.RAST.CDS.3725) and (Bacillus_licheniformis_HRBL_15TDI7__.RAST.CDS.3724 or Bacillus_licheniformis_HRBL_15TDI7__.RAST.CDS.3452 or Bacillus_licheniformis_HRBL_15TDI7__.RAST.CDS.974) and unknown gene | -
METSOX1abc: L-methionine S-oxide transport via ABC system | ATP [cytosol] + Water [cytosol] + L-Methionine Sulfoxide [extracellular space] → ADP [cytosol] + proton [cytosol] + L-Methionine Sulfoxide [cytosol] + hydrogenphosphate [cytosol] | several | - | (Bacillus_licheniformis_HRBL_15TDI7__.RAST.CDS.3725 or Bacillus_licheniformis_HRBL_15TDI7__.RAST.CDS.973) and unknown gene and (Bacillus_licheniformis_HRBL_15TDI7__.RAST.CDS.974 or Bacillus_licheniformis_HRBL_15TDI7__.RAST.CDS.3724 or Bacillus_licheniformis_HRBL_15TDI7__.RAST.CDS.3452) | -
METSOX2abc: L-methionine R-oxide transport via ABC system | ATP [cytosol] + Water [cytosol] + L-methionine-R-sulfoxide [extracellular space] → ADP [cytosol] + proton [cytosol] + L-methionine-R-sulfoxide [cytosol] + hydrogenphosphate [cytosol] | several | - | (Bacillus_licheniformis_HRBL_15TDI7__.RAST.CDS.3725 or Bacillus_licheniformis_HRBL_15TDI7__.RAST.CDS.973) and unknown gene and (Bacillus_licheniformis_HRBL_15TDI7__.RAST.CDS.974 or Bacillus_licheniformis_HRBL_15TDI7__.RAST.CDS.3452 or Bacillus_licheniformis_HRBL_15TDI7__.RAST.CDS.3724) | -
METabc: L-methionine transport via ABC system | ATP [cytosol] + Water [cytosol] + L-methionine [extracellular space] → ADP [cytosol] + proton [cytosol] + L-methionine [cytosol] + hydrogenphosphate [cytosol] | several | - | (Bacillus_licheniformis_HRBL_15TDI7__.RAST.CDS.973 or Bacillus_licheniformis_HRBL_15TDI7__.RAST.CDS.3725) and unknown gene and (Bacillus_licheniformis_HRBL_15TDI7__.RAST.CDS.3724 or Bacillus_licheniformis_HRBL_15TDI7__.RAST.CDS.3452 or Bacillus_licheniformis_HRBL_15TDI7__.RAST.CDS.974) | -
MNLpts: mannitol transport via PEP:Pyr PTS | D-Mannitol [extracellular space] + Phosphoenolpyruvate [cytosol] → D-Mannitol 1-phosphate [cytosol] + Pyruvate [cytosol] | several | - | Bacillus_licheniformis_HRBL_15TDI7__.RAST.CDS.501 and Bacillus_licheniformis_HRBL_15TDI7__.RAST.CDS.502 and Bacillus_licheniformis_HRBL_15TDI7__.RAST.CDS.1539 and Bacillus_licheniformis_HRBL_15TDI7__.RAST.CDS.501 and unknown gene | -
MNabc: manganese transport via ABC system | ATP [cytosol] + Water [cytosol] + Mn2+ [extracellular space] → ADP [cytosol] + proton [cytosol] + Mn2+ [cytosol] + hydrogenphosphate [cytosol] | several | 3.6.3.35 | Bacillus_licheniformis_HRBL_15TDI7__.RAST.CDS.3819 and Bacillus_licheniformis_HRBL_15TDI7__.RAST.CDS.3818 and Bacillus_licheniformis_HRBL_15TDI7__.RAST.CDS.3817 and unknown gene | -
MNt2: manganese transport in via proton symport | proton [extracellular space] + Mn2+ [extracellular space] → proton [cytosol] + Mn2+ [cytosol] | several | - | Bacillus_licheniformis_HRBL_15TDI7__.RAST.CDS.523 | -
MOPSabc: MOPS transport via ABC system | ATP [cytosol] + Water [cytosol] + 3-(n-Morpholino)Propanesulfonic Acid [extracellular space] → ADP [cytosol] + proton [cytosol] + 3-(n-Morpholino)Propanesulfonic Acid [cytosol] + hydrogenphosphate [cytosol] | several | - | Bacillus_licheniformis_HRBL_15TDI7__.RAST.CDS.941 and Bacillus_licheniformis_HRBL_15TDI7__.RAST.CDS.943 and Bacillus_licheniformis_HRBL_15TDI7__.RAST.CDS.942 | -
MSO3abc: methanesulfonate transport via ABC system (periplasm) | ATP [cytosol] + Water [cytosol] + methanesulfonate [extracellular space] → ADP [cytosol] + proton [cytosol] + methanesulfonate [cytosol] + hydrogenphosphate [cytosol] | several | - | Bacillus_licheniformis_HRBL_15TDI7__.RAST.CDS.943 and Bacillus_licheniformis_HRBL_15TDI7__.RAST.CDS.942 and Bacillus_licheniformis_HRBL_15TDI7__.RAST.CDS.941 | -
NAt3: sodium transport out via proton antiport | proton [extracellular space] + Sodium [cytosol] → proton [cytosol] + Sodium [extracellular space] | several | - | Bacillus_licheniformis_HRBL_15TDI7__.RAST.CDS.1076 or Bacillus_licheniformis_HRBL_15TDI7__.RAST.CDS.1286 or (Bacillus_licheniformis_HRBL_15TDI7__.RAST.CDS.1286 and Bacillus_licheniformis_HRBL_15TDI7__.RAST.CDS.1052) | -
NH4tb: Transport of Ammonium ion | Ammonium [extracellular space] ⇌ Ammonium [cytosol] | several | 3.2.1.18 | - | -
NO2t2r: nitrite transport in via proton symport, reversible | proton [extracellular space] + Nitrite [extracellular space] ⇌ proton [cytosol] + Nitrite [cytosol] | several | - | (Bacillus_licheniformis_HRBL_15TDI7__.RAST.CDS.2051 or Bacillus_licheniformis_HRBL_15TDI7__.RAST.CDS.355) or Bacillus_licheniformis_HRBL_15TDI7__.RAST.CDS.4378 | -
NO3t2: nitrate transport in via proton symport | proton [extracellular space] + Nitrate [extracellular space] → proton [cytosol] + Nitrate [cytosol] | several | - | Bacillus_licheniformis_HRBL_15TDI7__.RAST.CDS.2051 or Bacillus_licheniformis_HRBL_15TDI7__.RAST.CDS.355 | -
O2t5i: O2 transport in via diffusion | O2 [extracellular space] → O2 [cytosol] | several | - | - | -
OCDCAt2: Octadecanoate transport via proton symport | proton [extracellular space] + octadecanoate (n-C18:0) [extracellular space] → proton [cytosol] + octadecanoate (n-C18:0) [cytosol] | several | - | - | -
OXAte: Oxalate secretion by diffusion | oxalate(2-) [cytosol] → oxalate(2-) [extracellular space] | several | - | - | -
PBt: Lead (Pb+2) ABC transporter | ATP [cytosol] + Water [cytosol] + Lead [cytosol] → ADP [cytosol] + proton [cytosol] + Lead [extracellular space] + hydrogenphosphate [cytosol] | several | - | Bacillus_licheniformis_HRBL_15TDI7__.RAST.CDS.3827 or Bacillus_licheniformis_HRBL_15TDI7__.RAST.CDS.1529 or Bacillus_licheniformis_HRBL_15TDI7__.RAST.CDS.3810 | -
PIabc: phosphate transport via ABC system | ATP [cytosol] + Water [cytosol] + hydrogenphosphate [extracellular space] → ADP [cytosol] + proton [cytosol] + 2 hydrogenphosphate [cytosol] | several | 3.6.3.27 | (Bacillus_licheniformis_HRBL_15TDI7__.RAST.CDS.2899 or Bacillus_licheniformis_HRBL_15TDI7__.RAST.CDS.2900) and Bacillus_licheniformis_HRBL_15TDI7__.RAST.CDS.2902 and Bacillus_licheniformis_HRBL_15TDI7__.RAST.CDS.2903 and Bacillus_licheniformis_HRBL_15TDI7__.RAST.CDS.2901 | -
PIt6bi: PIt6b irreversible | proton [extracellular space] + hydrogenphosphate [extracellular space] → proton [cytosol] + hydrogenphosphate [cytosol] | several | - | Bacillus_licheniformis_HRBL_15TDI7__.RAST.CDS.1394 | -
PIt7ir | 3 Sodium [extracellular space] + hydrogenphosphate [extracellular space] → 3 Sodium [cytosol] + hydrogenphosphate [cytosol] | several | - | Bacillus_licheniformis_HRBL_15TDI7__.RAST.CDS.231 or Bacillus_licheniformis_HRBL_15TDI7__.RAST.CDS.2960 | -
PPAt2r: Propionate transport via proton symport reversible | proton [cytosol] + Propionate [cytosol] ⇌ proton [extracellular space] + Propionate [extracellular space] | several | - | - | -
PPIt2e: Diphosphate export via proton symport | proton [cytosol] + Diphosphate [cytosol] → proton [extracellular space] + Diphosphate [extracellular space] | several | - | Bacillus_licheniformis_HRBL_15TDI7__.RAST.CDS.1394 | -
PROt4r: proline transporter | Sodium [extracellular space] + L-proline [extracellular space] ⇌ Sodium [cytosol] + L-proline [cytosol] | several | - | Bacillus_licheniformis_HRBL_15TDI7__.RAST.CDS.4296 or Bacillus_licheniformis_HRBL_15TDI7__.RAST.CDS.367 | -
RIBFLVt2r: riboflavin transport in via proton symport reversible | proton [extracellular space] + Riboflavin [extracellular space] ⇌ proton [cytosol] + Riboflavin [cytosol] | several | - | Bacillus_licheniformis_HRBL_15TDI7__.RAST.CDS.2661 or Bacillus_licheniformis_HRBL_15TDI7__.RAST.CDS.2660 | -
SALCpts: salicin transport via PEP:Pyr PTS | Phosphoenolpyruvate [cytosol] + Salicin [extracellular space] → Pyruvate [cytosol] + Salicin 6-phosphate [cytosol] | several | - | (Bacillus_licheniformis_HRBL_15TDI7__.RAST.CDS.4457 or Bacillus_licheniformis_HRBL_15TDI7__.RAST.CDS.745 or Bacillus_licheniformis_HRBL_15TDI7__.RAST.CDS.4440) and (Bacillus_licheniformis_HRBL_15TDI7__.RAST.CDS.745 or Bacillus_licheniformis_HRBL_15TDI7__.RAST.CDS.4457 or Bacillus_licheniformis_HRBL_15TDI7__.RAST.CDS.4440) and unknown gene and (Bacillus_licheniformis_HRBL_15TDI7__.RAST.CDS.4440 or Bacillus_licheniformis_HRBL_15TDI7__.RAST.CDS.4457 or Bacillus_licheniformis_HRBL_15TDI7__.RAST.CDS.745) and Bacillus_licheniformis_HRBL_15TDI7__.RAST.CDS.1539 | -
SBTpts: D sorbitol transport via PEPPyr PTS | Phosphoenolpyruvate [cytosol] + D-glucitol [extracellular space] → Pyruvate [cytosol] + D-Sorbitol 6-phosphate [cytosol] | several | - | Bacillus_licheniformis_HRBL_15TDI7__.RAST.CDS.4090 and unknown gene and Bacillus_licheniformis_HRBL_15TDI7__.RAST.CDS.4088 and Bacillus_licheniformis_HRBL_15TDI7__.RAST.CDS.4089 and Bacillus_licheniformis_HRBL_15TDI7__.RAST.CDS.1539 | -
SERt2r: L-serine reversible transport via proton symport | proton [extracellular space] + L-serine [extracellular space] ⇌ proton [cytosol] + L-serine [cytosol] | several | - | Bacillus_licheniformis_HRBL_15TDI7__.RAST.CDS.587 | -
SHEMEabc: Siroheme transport via ABC system | ATP [cytosol] + Water [cytosol] + Siroheme [extracellular space] → ADP [cytosol] + proton [cytosol] + hydrogenphosphate [cytosol] + Siroheme [cytosol] | several | - | - | -
SO4t2: sulfate transport in via proton symport | proton [extracellular space] + sulfate [extracellular space] ⇌ proton [cytosol] + sulfate [cytosol] | several | - | (Bacillus_licheniformis_HRBL_15TDI7__.RAST.CDS.1721 or Bacillus_licheniformis_HRBL_15TDI7__.RAST.CDS.2127) or (Bacillus_licheniformis_HRBL_15TDI7__.RAST.CDS.3934 or Bacillus_licheniformis_HRBL_15TDI7__.RAST.CDS.4590) | -
STYSabc: stachyose transport via ABC system (import) | ATP [cytosol] + Water [cytosol] + Stachyose [extracellular space] → ADP [cytosol] + proton [cytosol] + hydrogenphosphate [cytosol] + Stachyose [cytosol] | several | - | - | -
SUCCt2r: succinate transport via proton symport | proton [extracellular space] + Succinate [extracellular space] ⇌ proton [cytosol] + Succinate [cytosol] | several | - | - | -
SUCpts: sucrose transport via PEP:Pyr PTS | Phosphoenolpyruvate [cytosol] + Sucrose [extracellular space] → Pyruvate [cytosol] + Sucrose 6-phosphate [cytosol] | several | 2.7.1.69 | (Bacillus_licheniformis_HRBL_15TDI7__.RAST.CDS.844 or Bacillus_licheniformis_HRBL_15TDI7__.RAST.CDS.4247) and (Bacillus_licheniformis_HRBL_15TDI7__.RAST.CDS.4247 or Bacillus_licheniformis_HRBL_15TDI7__.RAST.CDS.844) and Bacillus_licheniformis_HRBL_15TDI7__.RAST.CDS.1539 and unknown gene | -
SULFACabc: sulfoacetate transport via ABC system | ATP [cytosol] + Water [cytosol] + sulfoacetate [extracellular space] → ADP [cytosol] + proton [cytosol] + hydrogenphosphate [cytosol] + sulfoacetate [cytosol] | several | - | Bacillus_licheniformis_HRBL_15TDI7__.RAST.CDS.942 and Bacillus_licheniformis_HRBL_15TDI7__.RAST.CDS.943 and Bacillus_licheniformis_HRBL_15TDI7__.RAST.CDS.941 | -
TAURabc: taurine transport via ABC system | ATP [cytosol] + Water [cytosol] + Taurine [extracellular space] → ADP [cytosol] + proton [cytosol] + hydrogenphosphate [cytosol] + Taurine [cytosol] | several | 3.6.3.36 | Bacillus_licheniformis_HRBL_15TDI7__.RAST.CDS.942 and Bacillus_licheniformis_HRBL_15TDI7__.RAST.CDS.943 and Bacillus_licheniformis_HRBL_15TDI7__.RAST.CDS.941 | -
THMabc: thiamine transport via ABC system | ATP [cytosol] + Water [cytosol] + Thiamin [extracellular space] → ADP [cytosol] + proton [cytosol] + hydrogenphosphate [cytosol] + Thiamin [cytosol] | several | - | (unknown gene and Bacillus_licheniformis_HRBL_15TDI7__.RAST.CDS.390 and unknown genes and Bacillus_licheniformis_HRBL_15TDI7__.RAST.CDS.4442 and unknown gene) | -
TREpts: trehalose transport via PEP:Pyr PTS | Phosphoenolpyruvate [cytosol] + Trehalose [extracellular space] → Pyruvate [cytosol] + alpha,alpha-Trehalose 6-phosphate [cytosol] | several | 2.7.1.69 | Bacillus_licheniformis_HRBL_15TDI7__.RAST.CDS.1539 and Bacillus_licheniformis_HRBL_15TDI7__.RAST.CDS.795 and unknown gene and Bacillus_licheniformis_HRBL_15TDI7__.RAST.CDS.795 | -
TRPt2r: L-tryptophan reversible transport via proton symport | proton [extracellular space] + L-tryptophan [extracellular space] ⇌ proton [cytosol] + L-tryptophan [cytosol] | several | - | Bacillus_licheniformis_HRBL_15TDI7__.RAST.CDS.1098 | -
URAt2: uracil transport in via proton symport | proton [extracellular space] + uracil [extracellular space] → proton [cytosol] + uracil [cytosol] | several | - | Bacillus_licheniformis_HRBL_15TDI7__.RAST.CDS.1710 | -
VALt2r: L-valine reversible transport via proton symport | proton [extracellular space] + L-valine [extracellular space] ⇌ proton [cytosol] + L-valine [cytosol] | several | - | Bacillus_licheniformis_HRBL_15TDI7__.RAST.CDS.3371 or Bacillus_licheniformis_HRBL_15TDI7__.RAST.CDS.2067 | -
XANt2: xanthine transport in via proton symport | proton [extracellular space] + Xanthine [extracellular space] → proton [cytosol] + Xanthine [cytosol] | several | - | Bacillus_licheniformis_HRBL_15TDI7__.RAST.CDS.2552 or Bacillus_licheniformis_HRBL_15TDI7__.RAST.CDS.4239 | -
XYLabc: D-xylose transport via ABC system | ATP [cytosol] + Water [cytosol] + aldehydo-D-xylose [extracellular space] → ADP [cytosol] + proton [cytosol] + hydrogenphosphate [cytosol] + aldehydo-D-xylose [cytosol] | several | - | unknown gene and Bacillus_licheniformis_HRBL_15TDI7__.RAST.CDS.245 and unknown gene | -
XYLt: D-Xylose Reversible Transport | aldehydo-D-xylose [extracellular space] ⇌ aldehydo-D-xylose [cytosol] | several | - | Bacillus_licheniformis_HRBL_15TDI7__.RAST.CDS.2034 | -
r1144: Major Facilitator (Mfs) Tcdb:2.A.18.6.3 | L-glutamate [extracellular space] + Sodium [extracellular space] → L-glutamate [cytosol] + Sodium [cytosol] | several | - | Bacillus_licheniformis_HRBL_15TDI7__.RAST.CDS.534 or Bacillus_licheniformis_HRBL_15TDI7__.RAST.CDS.3473 | -
r2137: Major Facilitator(MFS) TCDB:2.A.1.14.6 | Chloride [extracellular space] ⇌ Chloride [cytosol] | several | - | - | -
Cuabc: Copper transport via ABC system | ATP [cytosol] + Cu2+ [extracellular space] + Water [cytosol] → ADP [cytosol] + Cu2+ [cytosol] + proton [cytosol] + hydrogenphosphate [cytosol] | several | 3.6.3.4 | Bacillus_licheniformis_HRBL_15TDI7__.RAST.CDS.3827 or Bacillus_licheniformis_HRBL_15TDI7__.RAST.CDS.3810 or Bacillus_licheniformis_HRBL_15TDI7__.RAST.CDS.1529 | -
Cut1: Copper export via ATPase | ATP [cytosol] + Cu2+ [cytosol] + Water [cytosol] → ADP [cytosol] + Cu2+ [extracellular space] + proton [cytosol] + hydrogenphosphate [cytosol] | several | 3.6.3, 3.6.3.4 | Bacillus_licheniformis_HRBL_15TDI7__.RAST.CDS.1529 or Bacillus_licheniformis_HRBL_15TDI7__.RAST.CDS.3810 or Bacillus_licheniformis_HRBL_15TDI7__.RAST.CDS.3827 | -
D_GLUMANt: glucose/mannose:H+ permease | D-Glutamate [extracellular space] + proton [cytosol] + D-Mannose [cytosol] ⇌ D-Glutamate [cytosol] + proton [extracellular space] + D-Mannose [extracellular space] | several | - | Bacillus_licheniformis_HRBL_15TDI7__.RAST.CDS.4169 | -
MANabc: mannose transport via ABC transporter | ATP [cytosol] + Water [cytosol] + D-Mannose [extracellular space] → ADP [cytosol] + proton [cytosol] + D-Mannose [cytosol] + hydrogenphosphate [cytosol] | several | - | - | -
MANt2r: D-mannose transport in via proton symport reversible | proton [extracellular space] + D-Mannose [extracellular space] ⇌ proton [cytosol] + D-Mannose [cytosol] | several | - | Bacillus_licheniformis_HRBL_15TDI7__.RAST.CDS.4169 | -
MANpts: D-mannose transport via PEP:Pyr PTS | D-Mannose [extracellular space] + Phosphoenolpyruvate [cytosol] → D-Mannose 6-phosphate [cytosol] + Pyruvate [cytosol] | several | - | Bacillus_licheniformis_HRBL_15TDI7__.RAST.CDS.3079 or (Bacillus_licheniformis_HRBL_15TDI7__.RAST.CDS.1539 and unknown gene and Bacillus_licheniformis_HRBL_15TDI7__.RAST.CDS.2079 and (Bacillus_licheniformis_HRBL_15TDI7__.RAST.CDS.3082 or Bacillus_licheniformis_HRBL_15TDI7__.RAST.CDS.2079) and (Bacillus_licheniformis_HRBL_15TDI7__.RAST.CDS.2079 or Bacillus_licheniformis_HRBL_15TDI7__.RAST.CDS.3080)) | -
MG2abc: magnesium transport via ABC system | ATP [cytosol] + Water [cytosol] + magnesium [extracellular space] → ADP [cytosol] + proton [cytosol] + magnesium [cytosol] + hydrogenphosphate [cytosol] | several | 3.6.3.2 | - | -
MGt5: magnesium transport in/out via permease (no H+) | magnesium [cytosol] ⇌ magnesium [extracellular space] | several | - | Bacillus_licheniformis_HRBL_15TDI7__.RAST.CDS.4112 or Bacillus_licheniformis_HRBL_15TDI7__.RAST.CDS.832 | -
RIBABCte: D-ribose transport out via ABC system | ATP [cytosol] + Water [cytosol] + D-ribose [cytosol] → ADP [cytosol] + proton [cytosol] + hydrogenphosphate [cytosol] + D-ribose [extracellular space] | several | - | Bacillus_licheniformis_HRBL_15TDI7__.RAST.CDS.4064 and Bacillus_licheniformis_HRBL_15TDI7__.RAST.CDS.4067 and Bacillus_licheniformis_HRBL_15TDI7__.RAST.CDS.4065 and Bacillus_licheniformis_HRBL_15TDI7__.RAST.CDS.4066 | -
RIBabc: D-ribose transport via ABC system | ATP [cytosol] + Water [cytosol] + D-ribose [extracellular space] → ADP [cytosol] + proton [cytosol] + hydrogenphosphate [cytosol] + D-ribose [cytosol] | several | 3.6.3.17 | Bacillus_licheniformis_HRBL_15TDI7__.RAST.CDS.4064 and Bacillus_licheniformis_HRBL_15TDI7__.RAST.CDS.4067 and Bacillus_licheniformis_HRBL_15TDI7__.RAST.CDS.4065 and Bacillus_licheniformis_HRBL_15TDI7__.RAST.CDS.4066 | -